Organism: Camelus dromedarius. Proteins placed by automatic annotation (unreviewed entries).

Sub-pathway: CTP from UDP
Step 2 of 2: CTP synthase (glutamine hydrolyzing) (EC 6.3.4.2). Genes: Cadr_000013731 (A0A5N4DDN3)
  UTP + L-glutamine + ATP + H2O = CTP + L-glutamate + ADP + phosphate + 2 H(+) [RHEA:26426]

Pathway: CTP biosynthesis via de novo pathway (pyrimidine metabolism) in Camelus dromedarius.
